MapMan bin: Protein translocation > endoplasmic reticulum > co-translational insertion system > Sec63 accessory component
Species: Ostreococcus lucimarinus
Database: MapMan bin assignment (Mercator4 X4, Ensembl Plants 39)
Identifier: 23.3.1.5
Parent bin: Protein translocation > endoplasmic reticulum > co-translational insertion system

Genes assigned to this bin (1):
- OSTLU_33834 (IISP family transporter: Translocation protein SEC63-like protein)
